Protein degradation > peptide tagging > Related-to-Ubiquitin (RUB/NEDD8)-anchor modification (neddylation) > RUB maturation
Arabidopsis thaliana, MapMan bin assignment (Mercator4 X4, Ensembl Plants 39)

Identifier: 19.4.3.2
Parent bin: Protein degradation > peptide tagging > Related-to-Ubiquitin (RUB/NEDD8)-anchor modification (neddylation)
Child terms with annotated genes: Protein degradation > peptide tagging > Related-to-Ubiquitin (RUB/NEDD8)-anchor modification (neddylation) > RUB maturation > UCH1 ubiquitin carboxyl-terminal hydrolase (2); Protein degradation > peptide tagging > Related-to-Ubiquitin (RUB/NEDD8)-anchor modification (neddylation) > RUB maturation > DEN1 deneddylase (1)

Protein degradation > peptide tagging > Related-to-Ubiquitin (RUB/NEDD8)-anchor modification (neddylation) > RUB maturation > UCH1 ubiquitin carboxyl-terminal hydrolase (2):
UCH1, UCH2

Protein degradation > peptide tagging > Related-to-Ubiquitin (RUB/NEDD8)-anchor modification (neddylation) > RUB maturation > DEN1 deneddylase (1):
- AT5G60190 (Cysteine proteinases superfamily protein)
